TRNA-queuosine biosynthesis in Arthrobacter alpinus

Class: tRNA modification. Proteins placed by automatic annotation (unreviewed entries).

Member: tRNA-guanosine(34) preQ1 transglycosylase (EC 2.4.2.29). Genes: tgt (AOC05_17610, A0A0M4QPY3)
  7-aminomethyl-7-carbaguanine + guanosine(34) in tRNA = 7-aminomethyl-7-carbaguanosine(34) in tRNA + guanine [RHEA:24104]
